A KEGG organism pathway
Organism: Burkholderia territorii (Prokaryotes > Bacteria > Betaproteobacteria > Burkholderia)
Derived from the reference map by orthology, which does not show that the pathway is active here.

Reactions:
* 3-Hydroxy-3-(4-methylpent-3-en-1-yl)glutaryl-CoA => 7-Methyl-3-oxo-6-octenoyl-CoA. 3-Hydroxy-3-(4-methylpent-3-en-1-yl)glutaryl-CoA <=> 7-Methyl-3-oxo-6-octenoyl-CoA + Acetate (R08090, EC 4.1.3.4). Catalysed by hydroxymethylglutaryl-CoA lyase: WS51_10020, WS51_19005, WS51_22845, WS51_25125.
* 7-Methyl-3-oxo-6-octenoyl-CoA => 5-Methylhex-4-enoyl-CoA. 7-Methyl-3-oxo-6-octenoyl-CoA + CoA <=> 5-Methylhex-4-enoyl-CoA + Acetyl-CoA (R08091, EC 2.3.1.16). Catalysed by acetyl-CoA acyltransferase: WS51_05750, WS51_05780, WS51_19905, WS51_23970.
* (2E)-5-Methylhexa-2,4-dienoyl-CoA => 3-Hydroxy-5-methylhex-4-enoyl-CoA. (2E)-5-Methylhexa-2,4-dienoyl-CoA + H2O <=> 3-Hydroxy-5-methylhex-4-enoyl-CoA (R08093, EC 4.2.1.17). Catalysed by enoyl-CoA hydratase: WS51_13065.
* 5-Methyl-3-oxo-4-hexenoyl-CoA => 3-Methylcrotonyl-CoA. 5-Methyl-3-oxo-4-hexenoyl-CoA + CoA <=> 3-Methylcrotonyl-CoA + Acetyl-CoA (R08095, EC 2.3.1.16). Catalysed by acetyl-CoA acyltransferase: WS51_05750, WS51_05780, WS51_19905, WS51_23970.
* cis-2-Methyl-5-isopropylhexa-2,5-dienoyl-CoA => 3-Hydroxy-2,6-dimethyl-5-methylene-heptanoyl-CoA. cis-2-Methyl-5-isopropylhexa-2,5-dienoyl-CoA + H2O <=> 3-Hydroxy-2,6-dimethyl-5-methylene-heptanoyl-CoA (R06411, EC 4.2.1.17). Catalysed by enoyl-CoA hydratase: WS51_13065.
* trans-2-Methyl-5-isopropylhexa-2,5-dienoyl-CoA => 3-Hydroxy-2,6-dimethyl-5-methylene-heptanoyl-CoA. trans-2-Methyl-5-isopropylhexa-2,5-dienoyl-CoA + H2O <=> 3-Hydroxy-2,6-dimethyl-5-methylene-heptanoyl-CoA (R06412, EC 4.2.1.17). Catalysed by enoyl-CoA hydratase: WS51_13065.

The pathway described above: Pinene, camphor and geraniol degradation - Burkholderia territorii
KEGG pathway btei00907
Class: Metabolism > Metabolism of terpenoids and polyketides
